Cell wall organisation > cellulose > cellulose synthase complex (CSC) > CSC assembly
Utricularia gibba, MapMan bin assignment (PLAZA 5.0)

Identifier: 21.1.1.2
Parent bin: Cell wall organisation > cellulose > cellulose synthase complex (CSC)
Child terms with annotated genes: Cell wall organisation > cellulose > cellulose synthase complex (CSC) > CSC assembly > regulatory protein (STELLO) (3)

Cell wall organisation > cellulose > cellulose synthase complex (CSC) > CSC assembly > regulatory protein (STELLO) (3):
- unitig_26.g9047
- unitig_749.g14146
- unitig_26.g9048
